GDP-mannose metabolism

Organism: Humulus lupulus
Source: Plant Reactome R-HLH-1119628

Inferred computationally, by protein orthology, from the curated rice pathway; names of forms and residue numbers follow that pathway's proteins.

Parent pathway: Carbohydrate metabolism

Steps:

Step 1. Conversion of F6P to M6P
Fru(6)P -> Man6P
Takes place in: cytosol
Catalyst: HUMLU_hap_006918F.g1.t2, mannose-6-phosphate isomerase activity (EC 5.3.1.8)
Where:
  Fru(6)P = beta-D-fructofuranose 6-phosphate(2-)
  Man6P = D-mannopyranose 6-phosphate(2-)
Follows, from another pathway: Conversion of G6P to F6P (in Ascorbate biosynthesis)

Members (1): HUMLU_hap_006918F.g1.t2